A KEGG organism pathway
Organism: Neisseria zoodegmatis (Prokaryotes > Bacteria > Betaproteobacteria > Neisseria)
Derived from the reference map by orthology, which does not show that the pathway is active here.

Genes:
  xthA (SAMEA4504057_0727): exodeoxyribonuclease III [K01142; EC 3.1.11.2]
  exoA (SAMEA4504057_2330): exodeoxyribonuclease [K01142; EC 3.1.11.2]
  tag (SAMEA4504057_1029): DNA-3-methyladenineglycosylase I [K01246; EC 3.2.2.20]
  ligA_2 (SAMEA4504057_1751): DNA ligase [K01972; EC 6.5.1.2]
  polA (SAMEA4504057_0646): DNA polymerase I [K02335; EC 2.7.7.7]
  mutY (SAMEA4504057_0878): adenine glycosylase [K03575; EC 3.2.2.31]
  ung (SAMEA4504057_1001): uracil-DNA glycosylase [K03648; EC 3.2.2.27]
  recJ (SAMEA4504057_2248): single-stranded-DNA-specific exonuclease [K07462; EC 3.1.-.-]
  mutM (SAMEA4504057_1397): formamidopyrimidine-DNA glycosylase [K10563; EC 3.2.2.23, 4.2.99.18]
  nth (SAMEA4504057_1825): endonuclease III [K10773; EC 3.2.2.-, 4.2.99.18]
  SAMEA4504057_2225: putative uracil-DNA glycosylase [K21929; EC 3.2.2.27]

This pathway is Base excision repair - Neisseria zoodegmatis.
KEGG pathway nzo03410
Class: Genetic Information Processing > Replication and repair
